Moraxella sp. FZLJ2109

Carbohydrate-active enzymes of this genome, by CAZy family (locus or protein name [GenBank protein]).
Taxonomy ID: 2961890
Lineage: cellular organisms; Bacteria; Pseudomonadati; Pseudomonadota; Gammaproteobacteria; Moraxellales; Moraxellaceae; Moraxella; unclassified Moraxella
Glycoside Hydrolases (GH) in 7 proteins; GlycosylTransferases (GT) in 22 proteins; Carbohydrate Esterases (CE) in 1 proteins; Carbohydrate-Binding Modules (CBM) in 4 proteins

GH3 (1): NKU06_06450 (NagZ) [UTO21482.1]
GH23 (3): NKU06_07690 [UTO21707.1]; NKU06_10595 [UTO22241.1]; NKU06_00595 [UTO22524.1]
GH23+CBM50+CBM50+CBM50+CBM50+CBM50+CBM50 (1): NKU06_10600 [UTO22242.1]
GH103 (2): NKU06_02770 [UTO22926.1]; NKU06_09660 [UTO22067.1]
GT2 (3): NKU06_04110 [UTO23173.1]; NKU06_04100 [UTO23172.1]; NKU06_04255 [UTO23200.1]
GT4 (3): NKU06_04115 [UTO23174.1]; NKU06_11390 [UTO22389.1]; NKU06_09575 [UTO22051.1]
GT8 (1): NKU06_05975 [UTO21395.1]
GT19 (1): NKU06_00660 (LpxB) [UTO22536.1]
GT25 (2): NKU06_11395 [UTO22390.1]; NKU06_11385 [UTO22388.1]
GT28 (1): NKU06_07655 (MurG) [UTO21702.1]
GT30 (1): NKU06_01540 [UTO22698.1]
GT41 (1): NKU06_00340 [UTO22479.1]
GT51 (3): NKU06_08095 [UTO21781.1]; NKU06_01075 (MtgA) [UTO22613.1]; NKU06_01235 (MrcB) [UTO22642.1]
GT107+GT107 (1): NKU06_05100 [UTO23346.1]
GT119 (1): NKU06_02420 [UTO22862.1]
GTnc (1): NKU06_09535 [UTO22045.1]
GTnc+GT102+GT103 (1): NKU06_11410 [UTO22393.1]
CE11 (1): NKU06_07420 (LpxC) [UTO21656.1]
CBM50 (3): NKU06_06400 (LysM) [UTO21474.1]; NKU06_07845 [UTO21737.1]; NKU06_11015 [UTO22316.1]